A KEGG organism pathway
Organism: Thermoclostridium stercorarium subsp. stercorarium DSM 8532 (Prokaryotes > Bacteria > Clostridia > Thermoclostridium)
Genes are placed on KEGG's reference pathway by orthology. The organism may not use every step.

## Reaction sequence 1 (genes listed for only part of it)
(1) 5-Phospho-alpha-D-ribose 1-diphosphate + L-Glutamine => 5-Phosphoribosylamine. 5-Phosphoribosylamine + Diphosphate + L-Glutamate <=> L-Glutamine + 5-Phospho-alpha-D-ribose 1-diphosphate + H2O (R01072, EC 2.4.2.14). Catalysed by amidophosphoribosyltransferase: Clst_0791, Clst_2262.
(2) 5-Phosphoribosylamine => 5'-Phosphoribosylglycinamide. ATP + 5-Phosphoribosylamine + Glycine <=> ADP + Orthophosphate + 5'-Phosphoribosylglycinamide (R04144, EC 6.3.4.13). Catalysed by phosphoribosylamine---glycine ligase: Clst_2026.
(3) 5'-Phosphoribosylglycinamide => 5'-Phosphoribosyl-N-formylglycinamide. 10-Formyltetrahydrofolate + 5'-Phosphoribosylglycinamide <=> Tetrahydrofolate + 5'-Phosphoribosyl-N-formylglycinamide (R04325, EC 2.1.2.2). Catalysed by phosphoribosylglycinamide formyltransferase 1: Clst_2028.
(4) 5'-Phosphoribosyl-N-formylglycinamide => 2-(Formamido)-N1-(5'-phosphoribosyl)acetamidine. ATP + 5'-Phosphoribosyl-N-formylglycinamide + L-Glutamine + H2O <=> ADP + Orthophosphate + 2-(Formamido)-N1-(5'-phosphoribosyl)acetamidine + L-Glutamate (R04463, EC 6.3.5.3). Catalysed by phosphoribosylformylglycinamidine synthase: Clst_1126.
(5) 2-(Formamido)-N1-(5'-phosphoribosyl)acetamidine => Aminoimidazole ribotide. ATP + 2-(Formamido)-N1-(5'-phosphoribosyl)acetamidine <=> ADP + Orthophosphate + Aminoimidazole ribotide (R04208, EC 6.3.3.1). Catalysed by phosphoribosylformylglycinamidine cyclo-ligase: Clst_2029.
(6) Aminoimidazole ribotide => 5-Carboxyamino-1-(5-phospho-D-ribosyl)imidazole. Reaction R07404. No gene is listed for this step.
(7) 5-Carboxyamino-1-(5-phospho-D-ribosyl)imidazole <=> 1-(5-Phospho-D-ribosyl)-5-amino-4-imidazolecarboxylate (R07405, EC 5.4.99.18). Catalysed by 5-(carboxyamino)imidazole ribonucleotide mutase: Clst_2030.
(8) 1-(5-Phospho-D-ribosyl)-5-amino-4-imidazolecarboxylate <=> 1-(5'-Phosphoribosyl)-5-amino-4-(N-succinocarboxamide)-imidazole. ATP + 1-(5-Phospho-D-ribosyl)-5-amino-4-imidazolecarboxylate + L-Aspartate <=> ADP + Orthophosphate + 1-(5'-Phosphoribosyl)-5-amino-4-(N-succinocarboxamide)-imidazole (R04591, EC 6.3.2.6). Catalysed by phosphoribosylaminoimidazole-succinocarboxamide synthase: Clst_2374.
(9) 1-(5'-Phosphoribosyl)-5-amino-4-(N-succinocarboxamide)-imidazole <=> 1-(5'-Phosphoribosyl)-5-amino-4-imidazolecarboxamide. 1-(5'-Phosphoribosyl)-5-amino-4-(N-succinocarboxamide)-imidazole <=> Fumarate + 1-(5'-Phosphoribosyl)-5-amino-4-imidazolecarboxamide (R04559, EC 4.3.2.2). Catalysed by adenylosuccinate lyase: Clst_1260.
(10) 1-(5'-Phosphoribosyl)-5-amino-4-imidazolecarboxamide => 1-(5'-Phosphoribosyl)-5-formamido-4-imidazolecarboxamide. 10-Formyltetrahydrofolate + 1-(5'-Phosphoribosyl)-5-amino-4-imidazolecarboxamide <=> Tetrahydrofolate + 1-(5'-Phosphoribosyl)-5-formamido-4-imidazolecarboxamide (R04560, EC 2.1.2.3). Catalysed by phosphoribosylaminoimidazolecarboxamide formyltransferase / IMP cyclohydrolase: Clst_2027.
(11) 1-(5'-Phosphoribosyl)-5-formamido-4-imidazolecarboxamide <=> IMP. IMP + H2O <=> 1-(5'-Phosphoribosyl)-5-formamido-4-imidazolecarboxamide (R01127, EC 3.5.4.10). Catalysed by phosphoribosylaminoimidazolecarboxamide formyltransferase / IMP cyclohydrolase: Clst_2027.

## Reaction sequence 2 (genes listed for only part of it)
(1) IMP => Xanthosine 5'-phosphate. IMP + NAD+ + H2O <=> Xanthosine 5'-phosphate + NADH + H+ (R01130, EC 1.1.1.205). Catalysed by IMP dehydrogenase: Clst_1097.
(2) Xanthosine 5'-phosphate => GMP. ATP + Xanthosine 5'-phosphate + Ammonia <=> AMP + Diphosphate + GMP (R01230, EC 6.3.5.2). Catalysed by GMP synthase (glutamine-hydrolysing): Clst_1396. Alternatively: ATP + Xanthosine 5'-phosphate + L-Glutamine + H2O <=> AMP + Diphosphate + GMP + L-Glutamate (R01231, EC 6.3.5.2). Catalysed by GMP synthase (glutamine-hydrolysing): Clst_1396.
(3) GMP <=> GDP. ATP + GMP <=> ADP + GDP (R00332, EC 2.7.4.8). Catalysed by guanylate kinase: Clst_1936.
(4) GDP <=> GTP. Reaction R00330. No gene is listed for this step.

## Reaction sequence 3 (genes listed for only part of it)
(1) IMP => N6-(1,2-Dicarboxyethyl)-AMP. GTP + IMP + L-Aspartate <=> GDP + Orthophosphate + N6-(1,2-Dicarboxyethyl)-AMP (R01135, EC 6.3.4.4). Catalysed by adenylosuccinate synthase: Clst_1718.
(2) N6-(1,2-Dicarboxyethyl)-AMP => AMP. N6-(1,2-Dicarboxyethyl)-AMP <=> Fumarate + AMP (R01083, EC 4.3.2.2). Catalysed by adenylosuccinate lyase: Clst_1260.
(3) AMP <=> ADP. ATP + AMP <=> 2 ADP (R00127, EC 2.7.4.3). Catalysed by adenylate kinase: Clst_2511.
(4) ADP <=> ATP. Reaction R00331. No gene is listed for this step.

## Further reactions
  Adenosine => Inosine. Adenosine + H2O <=> Inosine + Ammonia (R01560, EC 3.5.4.4). Catalysed by purine-nucleoside/S-methyl-5'-thioadenosine phosphorylase / adenosine deaminase: Clst_1996.
  Inosine <=> Hypoxanthine. Inosine + Orthophosphate <=> Hypoxanthine + alpha-D-Ribose 1-phosphate (R01863, EC 2.4.2.1). Catalysed by purine-nucleoside phosphorylase: Clst_2106; purine-nucleoside/S-methyl-5'-thioadenosine phosphorylase / adenosine deaminase: Clst_1996.
  Guanosine <=> Guanine. Guanosine + Orthophosphate <=> Guanine + alpha-D-Ribose 1-phosphate (R02147, EC 2.4.2.1). Catalysed by purine-nucleoside phosphorylase: Clst_2106; purine-nucleoside/S-methyl-5'-thioadenosine phosphorylase / adenosine deaminase: Clst_1996.
  D-Ribose 5-phosphate => 5-Phospho-alpha-D-ribose 1-diphosphate. ATP + D-Ribose 5-phosphate <=> AMP + 5-Phospho-alpha-D-ribose 1-diphosphate (R01049, EC 2.7.6.1). Catalysed by ribose-phosphate pyrophosphokinase: Clst_1352, Clst_2394.
  1-(5'-Phosphoribosyl)-5-amino-4-imidazolecarboxamide <=> 5-Amino-4-imidazolecarboxyamide. 1-(5'-Phosphoribosyl)-5-amino-4-imidazolecarboxamide + Diphosphate <=> 5-Amino-4-imidazolecarboxyamide + 5-Phospho-alpha-D-ribose 1-diphosphate (R04378, EC 2.4.2.7). Catalysed by adenine phosphoribosyltransferase: Clst_1793.
  Hypoxanthine => IMP. IMP + Diphosphate <=> Hypoxanthine + 5-Phospho-alpha-D-ribose 1-diphosphate (R01132, EC 2.4.2.8). Catalysed by hypoxanthine phosphoribosyltransferase: Clst_2588.
  Adenine <=> Deoxyadenosine. Deoxyadenosine + Orthophosphate <=> Adenine + 2-Deoxy-D-ribose 1-phosphate (R02557, EC 2.4.2.1). Catalysed by purine-nucleoside phosphorylase: Clst_2106.
  dAMP <=> dADP. ATP + dAMP <=> ADP + dADP (R01547, EC 2.7.4.3). Catalysed by adenylate kinase: Clst_2511.
  dAMP <=> Deoxyadenosine. dAMP + H2O <=> Deoxyadenosine + Orthophosphate (R02088, EC 3.1.3.89). Catalysed by 5'-deoxynucleotidase: Clst_0355.
  Deoxyinosine <=> Hypoxanthine. Deoxyinosine + Orthophosphate <=> Hypoxanthine + 2-Deoxy-D-ribose 1-phosphate (R02748, EC 2.4.2.1). Catalysed by purine-nucleoside phosphorylase: Clst_2106.
  AMP <=> Adenine. AMP + Diphosphate <=> Adenine + 5-Phospho-alpha-D-ribose 1-diphosphate (R00190, EC 2.4.2.7). Catalysed by adenine phosphoribosyltransferase: Clst_1793.
  Adenosine <=> Adenine. Adenosine + Orthophosphate <=> Adenine + alpha-D-Ribose 1-phosphate (R01561, EC 2.4.2.1). Catalysed by purine-nucleoside phosphorylase: Clst_2106; purine-nucleoside/S-methyl-5'-thioadenosine phosphorylase / adenosine deaminase: Clst_1996.
  Xanthine => Xanthosine 5'-phosphate. Xanthosine 5'-phosphate + Diphosphate <=> Xanthine + 5-Phospho-alpha-D-ribose 1-diphosphate (R02142, EC 2.4.2.22, 2.4.2.8). Catalysed by hypoxanthine phosphoribosyltransferase: Clst_2588; xanthine phosphoribosyltransferase: Clst_1535.
  Xanthosine <=> Xanthine. Xanthosine + Orthophosphate <=> Xanthine + alpha-D-Ribose 1-phosphate (R02297, EC 2.4.2.1). Catalysed by purine-nucleoside phosphorylase: Clst_2106.
  ADP => dADP. dADP + Thioredoxin disulfide + H2O <=> Thioredoxin + ADP (R02017, EC 1.17.4.1). Catalysed by ribonucleoside-diphosphate reductase alpha chain: Clst_2624.
  ATP => AMP. ATP + H2O <=> AMP + Diphosphate (R00087, EC 3.6.1.9). Catalysed by nucleoside triphosphate diphosphatase: mazG1 (Clst_0243).
  ATP => 3',5'-Cyclic AMP. ATP <=> 3',5'-Cyclic AMP + Diphosphate (R00089, EC 4.6.1.1). Catalysed by adenylate cyclase: Clst_0796.
  ATP => dATP. ATP + Formate <=> dATP + CO2 + H2O (R11634, EC 1.1.98.6). Catalysed by ribonucleoside-triphosphate reductase (formate): Clst_0067.
  Guanine => GMP. GMP + Diphosphate <=> Guanine + 5-Phospho-alpha-D-ribose 1-diphosphate (R01229, EC 2.4.2.22, 2.4.2.8). Catalysed by hypoxanthine phosphoribosyltransferase: Clst_2588; xanthine phosphoribosyltransferase: Clst_1535.
  GDP => dGDP. dGDP + Thioredoxin disulfide + H2O <=> GDP + Thioredoxin (R02019, EC 1.17.4.1). Catalysed by ribonucleoside-diphosphate reductase alpha chain: Clst_2624.
  dGTP => dGMP. dGTP + H2O <=> dGMP + Diphosphate (R01855, EC 3.6.1.-). Catalysed by XTP/dITP diphosphohydrolase: Clst_1296.
  dGMP <=> Deoxyguanosine. dGMP + H2O <=> Deoxyguanosine + Orthophosphate (R01968, EC 3.1.3.89). Catalysed by 5'-deoxynucleotidase: Clst_0355.
  dGMP <=> dGDP. ATP + dGMP <=> ADP + dGDP (R02090, EC 2.7.4.8). Catalysed by guanylate kinase: Clst_1936.
  N6-Succino-2-amino-2'-deoxyadenylate => dZMP. N6-Succino-2-amino-2'-deoxyadenylate <=> dZMP + Fumarate (R12851, EC 4.3.2.2). Catalysed by adenylosuccinate lyase: Clst_1260.
  dZMP => dZDP. dZMP + ATP <=> dZDP + ADP (R12852, EC 2.7.4.8). Catalysed by guanylate kinase: Clst_1936.
  Deoxyguanosine <=> Guanine. Deoxyguanosine + Orthophosphate <=> Guanine + 2-Deoxy-D-ribose 1-phosphate (R01969, EC 2.4.2.1). Catalysed by purine-nucleoside phosphorylase: Clst_2106.
  dGTP => Deoxyguanosine. dGTP + H2O <=> Deoxyguanosine + Triphosphate (R01856, EC 3.1.5.1). Catalysed by dGTPase: Clst_1330.
  GTP => GMP. GTP + H2O <=> GMP + Diphosphate (R00426, EC 3.6.1.9). Catalysed by nucleoside triphosphate diphosphatase: mazG1.
  GTP => Guanosine 3'-diphosphate 5'-triphosphate. ATP + GTP <=> AMP + Guanosine 3'-diphosphate 5'-triphosphate (R00429, EC 2.7.6.5). Catalysed by GTP diphosphokinase / guanosine-3',5'-bis(diphosphate) 3'-diphosphatase: Clst_1347; GTP pyrophosphokinase: Clst_2182.
  Guanosine 3',5'-bis(diphosphate) <=> GDP. Guanosine 3',5'-bis(diphosphate) + H2O <=> GDP + Diphosphate (R00336, EC 3.1.7.2). Catalysed by GTP diphosphokinase / guanosine-3',5'-bis(diphosphate) 3'-diphosphatase: Clst_1347.
  GTP => 3',5'-Cyclic GMP. GTP <=> 3',5'-Cyclic GMP + Diphosphate (R00434, EC 4.6.1.1). Catalysed by adenylate cyclase: Clst_0796.
  GTP => dGTP. GTP + Formate <=> dGTP + CO2 + H2O (R11633, EC 1.1.98.6). Catalysed by ribonucleoside-triphosphate reductase (formate): Clst_0067.
  ITP => IMP. ITP + H2O <=> IMP + Diphosphate (R00720, EC 3.6.1.66). Catalysed by XTP/dITP diphosphohydrolase: Clst_1296; nucleoside triphosphate diphosphatase: mazG1.
  ADP-ribose => D-Ribose 5-phosphate. ADP-ribose + H2O <=> AMP + D-Ribose 5-phosphate (R01054, EC 3.6.1.13, 3.6.1.-). Catalysed by ADP-ribose diphosphatase: Clst_1421.
  alpha-D-Ribose 1-phosphate <=> D-Ribose 5-phosphate (R01057, EC 5.4.2.2, 5.4.2.7). Catalysed by phosphoglucomutase: Clst_1411; phosphopentomutase: Clst_2270.
  XTP => Xanthosine 5'-phosphate. XTP + H2O <=> Xanthosine 5'-phosphate + Diphosphate (R02720, EC 3.6.1.66). Catalysed by XTP/dITP diphosphohydrolase: Clst_1296.
  dITP => 2'-Deoxyinosine 5'-phosphate. dITP + H2O <=> 2'-Deoxyinosine 5'-phosphate + Diphosphate (R03531, EC 3.6.1.66). Catalysed by XTP/dITP diphosphohydrolase: Clst_1296.
  2',3'-Cyclic AMP => 3'-AMP. 2',3'-Cyclic AMP + H2O <=> 3'-AMP (R03537, EC 3.1.4.16). Catalysed by 2',3'-cyclic-nucleotide 2'-phosphodiesterase: Clst_1412.
  2',3'-Cyclic GMP => Guanosine 3'-phosphate. 2',3'-Cyclic GMP + H2O <=> Guanosine 3'-phosphate (R05135, EC 3.1.4.16). Catalysed by 2',3'-cyclic-nucleotide 2'-phosphodiesterase: Clst_1412.
  Sulfate => Adenylyl sulfate. ATP + Sulfate <=> Diphosphate + Adenylyl sulfate (R00529, EC 2.7.7.4). Catalysed by bifunctional enzyme CysN/CysC: Clst_0174; sulfate adenylyltransferase subunit 2: Clst_0173.
  Adenylyl sulfate => 3'-Phosphoadenylyl sulfate. ATP + Adenylyl sulfate <=> ADP + 3'-Phosphoadenylyl sulfate (R00509, EC 2.7.1.25). Catalysed by adenylylsulfate kinase: Clst_0239; bifunctional enzyme CysN/CysC: Clst_0174.

This pathway is Purine metabolism - Thermoclostridium stercorarium subsp. stercorarium DSM 8532.
KEGG pathway csd00230
Class: Metabolism > Nucleotide metabolism

## Modules complete in this genome
  PRPP biosynthesis, ribose-5P => PRPP (M00005)
